One subsystem of AGORA2 Helicobacter macacae MIT 99 5501, a genome-scale metabolic model of Helicobacter macacae MIT 99 5501, version 2.01: 6 reactions and 10 genes.
Reactions are grouped by the subsystem they have in other AGORA2 strains.

1. CMP Sialic Acid Synthase, EC 2.7.7.43
   N-acetylneuraminate + CTP -> CMP-N-acetyl-beta-neuraminate(2-) + Diphosphate  (cytoplasm)
   Genes: HMPREF2086_RS08000

2. Glutamine-Fructose-6-Phosphate Transaminase, EC 2.6.1.16
   D-Fructose 6-phosphate + L-glutamine -> D-Glucosamine 6-phosphate + L-glutamate  (cytoplasm)
   Genes: HMPREF2086_RS03945

3. UDP-N-Acetylglucosamine Diphosphorylase, EC 2.7.7.23
   N-Acetyl-D-glucosamine 1-phosphate + H+ + UTP -> Diphosphate + UDP-N-acetyl-alpha-D-glucosamine(2-)  (cytoplasm)
   Genes: HMPREF2086_RS08580 and HMPREF2086_RS08580

4. UDP-N-acetylglucosamine acyltransferase, EC 2.3.1.129
   (R)-3-Hydroxytetradecanoyl-[acyl-carrier protein] + UDP-N-acetyl-alpha-D-glucosamine(2-) <-> acyl carrier protein + UDP-3-O-(3-hydroxytetradecanoyl)-N-acetylglucosamine  (cytoplasm)
   Genes: HMPREF2086_RS00275 or HMPREF2086_RS01485 or HMPREF2086_RS02135 or HMPREF2086_RS02140

5. UDP-N-acetylglucosamine 1-carboxyvinyltransferase (EC 2.5.1.7)
   Phosphoenolpyruvate + UDP-N-acetyl-alpha-D-glucosamine(2-) <-> phosphate + UDP-N-acetyl-3-O-(1-carboxyvinyl)-D-glucosamine  (cytoplasm)
   Genes: HMPREF2086_RS00600

6. UDPgalactopyranose mutase, EC 5.4.99.9
   UDP-D-galactose(2-) -> UDP-D-galacto-1,4-furanose  (cytoplasm)
   Genes: HMPREF2086_RS11130 or HMPREF2086_RS02750

Subsystem: Aminosugar metabolism